# Protein translocation

Organism: Trochodendron aralioides
Source: MapMan bin assignment (PLAZA 5.0)

Protein translocation > chloroplast (64):
TAR623G0908, TAR374G1626, TAR381G0816, TAR628G0976, TAR625G0260, TAR376G0990, TAR625G0345, TAR383G0585, TAR636G0682, TAR633G2337, TAR624G1267, TAR633G2711, TAR362G1272, TAR374G0147, TAR623G1400, TAR374G1157, TAR628G0124, TAR375G1110, TAR626G1496, TAR381G0286, TAR383G0379, TAR623G0952, TAR625G1003, TAR626G1257, TAR625G0581,
TAR629G1193, TAR628G1239, TAR636G1057, TAR622G1294, TAR369G1154, TAR636G0596, TAR625G0694, TAR371G0434, TAR633G2799, TAR623G1398, TAR628G1306, TAR626G0063, TAR636G3226, TAR623G0382, TAR383G0153, TAR633G1479, TAR383G0906, TAR625G0312, TAR374G1511, TAR383G0918, TAR362G0539, TAR374G0638, TAR624G1089, TAR369G0201, TAR636G2607,
TAR622G1224, TAR626G0743, TAR633G1337, TAR633G1736, TAR365G1136, TAR374G0966, TAR636G1806, TAR624G0120, TAR629G3257, TAR633G0732, TAR362G0375, TAR623G1445, TAR374G1119, TAR627G0133

Protein translocation > mitochondrion (49):
- TAR362G0204
- TAR362G0673
- TAR365G0976
- TAR369G0227
- TAR369G0451
- TAR369G0814
- TAR371G0703
- TAR371G1091
- TAR374G0071
- TAR374G0214
- TAR374G1499
- TAR374G1676
- TAR375G0429
- TAR375G0575
- TAR381G0702
- TAR383G0314
- TAR622G0423
- TAR622G1279
- TAR623G0239
- TAR623G0427
- TAR623G0782
- TAR626G1205
- TAR627G0746
- TAR628G1222
- TAR629G0630
- TAR629G0657
- TAR629G0789
- TAR629G1080
- TAR629G1629
- TAR629G1666
- TAR629G1690
- TAR629G2379
- TAR629G2459
- TAR629G2843
- TAR633G0085
- TAR633G0988
- TAR633G1123
- TAR633G1475
- TAR633G1605
- TAR633G2185
- TAR633G2476
- TAR636G1077
- TAR636G1425
- TAR636G1466
- TAR636G2202
- TAR636G2654
- TAR636G2804
- TAR636G2865
- TAR688G0001

Protein translocation > endoplasmic reticulum (45):
- TAR057G0002
- TAR362G0574
- TAR365G0879
- TAR369G0513
- TAR369G0710
- TAR371G0246
- TAR371G0934
- TAR374G0222
- TAR374G0799
- TAR374G0928
- TAR374G1267
- TAR375G0972
- TAR376G0723
- TAR376G1095
- TAR383G0178
- TAR383G0540
- TAR622G0086
- TAR622G0210
- TAR622G0255
- TAR622G0547
- TAR622G1358
- TAR623G1390
- TAR624G0075
- TAR624G0165
- TAR624G1274
- TAR625G0332
- TAR626G0566
- TAR627G0210
- TAR627G1184
- TAR628G0874
- TAR629G1038
- TAR629G1166
- TAR629G3052
- TAR629G3074
- TAR629G3462
- TAR633G1352
- TAR633G1364
- TAR633G1661
- TAR633G2810
- TAR636G2180
- TAR636G2203
- TAR636G2254
- TAR636G2640
- TAR636G2780
- TAR636G2825

Protein translocation > peroxisome (26):
TAR362G0172, TAR362G1102, TAR365G1107, TAR374G0168, TAR374G0401, TAR374G1605, TAR375G0135, TAR383G0085, TAR383G0824, TAR622G0564, TAR622G1360, TAR624G0208, TAR626G0076, TAR626G1397, TAR626G1726, TAR627G0099, TAR629G0018, TAR629G0568, TAR629G1642, TAR629G2088, TAR629G3333, TAR633G1234, TAR633G2284, TAR636G1716, TAR636G2513,
TAR636G3411

Protein translocation > nucleus (102):
TAR303G0001, TAR307G0004, TAR362G0034, TAR362G0198, TAR362G0426, TAR362G0568, TAR362G1140, TAR365G0153, TAR365G0293, TAR365G0737, TAR369G0030, TAR369G0550, TAR369G0635, TAR369G0915, TAR369G0998, TAR371G1016, TAR371G1096, TAR374G0010, TAR374G0362, TAR374G0951, TAR374G1341, TAR374G1555, TAR375G0067, TAR375G0138, TAR375G0515,
TAR375G0953, TAR375G1085, TAR376G0315, TAR376G0505, TAR376G0906, TAR376G1173, TAR376G1212, TAR381G0420, TAR381G0552, TAR381G0623, TAR381G1117, TAR383G0140, TAR383G0398, TAR622G0739, TAR622G1253, TAR623G0338, TAR623G0441, TAR623G0556, TAR623G0796, TAR623G0939, TAR623G0990, TAR623G1742, TAR624G0319, TAR624G0982, TAR624G1091,
TAR624G1397, TAR625G0211, TAR625G0701, TAR625G0765, TAR625G0922, TAR625G0980, TAR625G1062, TAR625G1234, TAR625G1414, TAR626G0209, TAR626G0290, TAR626G0562, TAR626G0719, TAR626G0833, TAR626G1194, TAR626G1694, TAR626G1898, TAR629G0020, TAR629G0611, TAR629G1055, TAR629G1203, TAR629G1491, TAR629G1774, TAR629G1960, TAR629G2351,
TAR629G2385, TAR629G2955, TAR633G0210, TAR633G1035, TAR633G1492, TAR633G1516, TAR633G1687, TAR633G1894, TAR633G2151, TAR633G2566, TAR633G2642, TAR636G0039, TAR636G0125, TAR636G0171, TAR636G0200, TAR636G0291, TAR636G0823, TAR636G1173, TAR636G1345, TAR636G1552, TAR636G1920, TAR636G2041, TAR636G2439, TAR636G2525, TAR636G2759,
TAR636G2956, TAR636G3048

Protein translocation > plasmodesmata intercellular trafficking (3):
TAR623G1020, TAR371G0033, TAR629G1609

Identifier: 23
Child terms with annotated genes: Protein translocation > chloroplast (64); Protein translocation > mitochondrion (49); Protein translocation > endoplasmic reticulum (45); Protein translocation > peroxisome (26); Protein translocation > nucleus (102); Protein translocation > plasmodesmata intercellular trafficking (3)
